RDH10
Organism: Homo sapiens
Evidence: text mining, prediction, high-throughput screens or automatic expansion of pathway diagrams; not curated as such by hand
Identifier: Q8IZV5
Protein name: Retinol dehydrogenase 10

Text-mined or predicted regulation:
1. Transcription factors without a cited paper, each regulates transcription of RDH10: ARID2, HNF1B [ReMap, DoRothEA confidence D]; CEBPA, CTCF, EGR1, FOXA1, GATA3, HNF4A, MITF, PRDM14, STAT1, TFAP2C, ZNF263 [PAZAR, DoRothEA confidence D]; FOS [HOCOMOCO, PAZAR, DoRothEA confidence C]